One subsystem of AGORA2 Clostridiales incertae sedis nov ERR1022419, a genome-scale metabolic model of Clostridiales incertae sedis nov ERR1022419, version 2.01: 15 reactions and 20 genes.

1. ATP phosphoribosyltransferase, EC 2.4.2.17
   ATP + 5-Phospho-alpha-D-ribose 1-diphosphate -> Diphosphate + 1-(5-Phosphoribosyl)-ATP  (cytosol)
   Genes: Clostridiales_incertae_sedis_nov_ERR1022419.RAST.CDS.1528

2. phosphoribosyl-ATP pyrophosphatase, EC 3.6.1.31
   H2O + 1-(5-Phosphoribosyl)-ATP -> H+ + Diphosphate + 1-(5-Phosphoribosyl)-AMP  (cytosol)
   Genes: Clostridiales_incertae_sedis_nov_ERR1022419.RAST.CDS.1521

3. phosphoribosyl-AMP cyclohydrolase, EC 3.5.4.19
   H2O + 1-(5-Phosphoribosyl)-AMP -> 1-(5-Phosphoribosyl)-5-[(5-phosphoribosylamino)methylideneamino]imidazole-4-carboxamide  (cytosol)
   Genes: Clostridiales_incertae_sedis_nov_ERR1022419.RAST.CDS.1521

4. 1-(5-phosphoribosyl)-5-[(5-phosphoribosylamino)methylideneamino)imidazole-4-carboxamide isomerase, EC 5.3.1.16
   1-(5-Phosphoribosyl)-5-[(5-phosphoribosylamino)methylideneamino]imidazole-4-carboxamide <-> 5-[(5-phospho-1-deoxyribulos-1-ylamino)methylideneamino]-1-(5-phosphoribosyl)imidazole-4-carboxamide  (cytosol)
   Genes: Clostridiales_incertae_sedis_nov_ERR1022419.RAST.CDS.1524

5. Imidazole-glycerol-3-phosphate synthase, EC 2.4.2.-
   L-glutamine + 5-[(5-phospho-1-deoxyribulos-1-ylamino)methylideneamino]-1-(5-phosphoribosyl)imidazole-4-carboxamide -> 5-Amino-1-(5-Phospho-D-ribosyl)imidazole-4-carboxamide + D-erythro-1-(Imidazol-4-yl)glycerol 3-phosphate + L-glutamate + H+  (cytosol)
   Genes: Clostridiales_incertae_sedis_nov_ERR1022419.RAST.CDS.1523 or Clostridiales_incertae_sedis_nov_ERR1022419.RAST.CDS.1525

6. imidazoleglycerol-phosphate dehydratase, EC 4.2.1.19
   D-erythro-1-(Imidazol-4-yl)glycerol 3-phosphate -> H2O + 3-(Imidazol-4-yl)-2-oxopropyl phosphate  (cytosol)
   Genes: Clostridiales_incertae_sedis_nov_ERR1022419.RAST.CDS.1526

7. Histidinol-phosphate aminotransferase (EC 2.6.1.9)
   2-Oxoglutarate + L-Histidinol phosphate <-> L-glutamate + 3-(Imidazol-4-yl)-2-oxopropyl phosphate  (cytosol)
   Genes: Clostridiales_incertae_sedis_nov_ERR1022419.RAST.CDS.4065 or Clostridiales_incertae_sedis_nov_ERR1022419.RAST.CDS.1527 or Clostridiales_incertae_sedis_nov_ERR1022419.RAST.CDS.4122

8. histidinol-phosphatase, EC 3.1.3.15
   H2O + L-Histidinol phosphate -> L-Histidinol + phosphate  (cytosol)
   Genes: Clostridiales_incertae_sedis_nov_ERR1022419.RAST.CDS.48 or Clostridiales_incertae_sedis_nov_ERR1022419.RAST.CDS.390 or Clostridiales_incertae_sedis_nov_ERR1022419.RAST.CDS.1520

9. L-histidinol:NAD+ oxidoreductase
   L-Histidinol + NAD+ <-> H+ + L-Histidinal + NADH  (cytosol)
   Genes: Clostridiales_incertae_sedis_nov_ERR1022419.RAST.CDS.3089

10. L-histidinal:NAD+ oxidoreductase
   H2O + L-Histidinal + NAD+ -> 2 H+ + L-histidine + NADH  (cytosol)
   Genes: Clostridiales_incertae_sedis_nov_ERR1022419.RAST.CDS.3089

11. Histidase, EC 4.3.1.3
   L-histidine -> Ammonium + Urocanate  (cytosol)
   Genes: Clostridiales_incertae_sedis_nov_ERR1022419.RAST.CDS.3095

12. Urocanase, EC 4.2.1.49
   H2O + Urocanate -> 4-Imidazolone-5-propanoate  (cytosol)
   Genes: Clostridiales_incertae_sedis_nov_ERR1022419.RAST.CDS.3096

13. Imidazolonepropionase, EC 3.5.2.7
   4-Imidazolone-5-propanoate + H2O -> N-Formimidoyl-L-glutamate + H+  (cytosol)
   Genes: Clostridiales_incertae_sedis_nov_ERR1022419.RAST.CDS.3099

14. formimidoylglutamase, EC 3.5.3.8
   N-Formimidoyl-L-glutamate + H2O + H+ -> Formamide + L-glutamate  (cytosol)
   Genes: Clostridiales_incertae_sedis_nov_ERR1022419.RAST.CDS.1408

15. Imidazole Acetaldeyde Dehydrogenase, EC 1.2.1.3
   H2O + imidazole-4-acetaldehyde + NAD+ -> 2 H+ + imidazol-4-ylacetate + NADH  (cytosol)
   Genes: Clostridiales_incertae_sedis_nov_ERR1022419.RAST.CDS.4093 or Clostridiales_incertae_sedis_nov_ERR1022419.RAST.CDS.513 or Clostridiales_incertae_sedis_nov_ERR1022419.RAST.CDS.3561

Subsystem: Histidine metabolism